Anaplerotic Reactions in Luteibacter rhizovicinus DSM 16549
Subsystem of EMBL GEMs Luteibacter rhizovicinus DSM 16549, a genome-scale metabolic model of Luteibacter rhizovicinus DSM 16549. It holds 7 reactions and 7 genes.
The model file names no subsystems; reactions are grouped by the subsystem or pathway that their identifiers have in BiGG, VMH, KEGG or MetaCyc, so a group may be only a fragment of its pathway.

reaction | equation | compartment | EC | gene rule | PMID
ICL: Isocitrate lyase | Isocitrate => Glyoxylate + Succinate | cytosol | 4.1.3.1 | WP_046966486.1 | -
MALS: Malate synthase | Acetyl-CoA + Glyoxylate + H2O => Coenzyme A + H+ + L-Malate | cytosol | 2.3.3.9 | WP_046966487.1 | -
ME2: Malic enzyme (NADP) | L-Malate + Nicotinamide adenine dinucleotide phosphate => CO2 + Nicotinamide adenine dinucleotide phosphate - reduced + Pyruvate | cytosol | 1.1.1.40 | WP_046966897.1 | -
PPA: Inorganic diphosphatase | H2O + Diphosphate => H+ + 2 Phosphate | cytosol | 3.6.1.1 | WP_046967314.1 or WP_046969505.1 | -
PPA2: Inorganic triphosphatase | H2O + Inorganic triphosphate => H+ + Phosphate + Diphosphate | cytosol | 3.6.1.25 | WP_046967314.1 | -
PPC: Phosphoenolpyruvate carboxylase | CO2 + H2O + Phosphoenolpyruvate => H+ + Oxaloacetate + Phosphate | cytosol | 4.1.1.31 | WP_046967055.1 | -
PPCK: Phosphoenolpyruvate carboxykinase | ATP + Oxaloacetate => ADP + CO2 + Phosphoenolpyruvate | cytosol | 4.1.1.49 | WP_046967011.1 | -

Genes: WP_046966486.1, WP_046966487.1, WP_046966897.1, WP_046967314.1, WP_046969505.1, WP_046967055.1, WP_046967011.1